Pathway: Fatty acid biosynthesis - Sphingomonas taxi
KEGG pathway stax00061
Organism: Sphingomonas taxi (Prokaryotes > Bacteria > Alphaproteobacteria > Sphingomonas)
Genes are placed on KEGG's reference pathway by orthology. The organism may not use every step.
Class: Metabolism > Lipid metabolism

Fatty acid biosynthesis, elongation (module M00083, complete in this genome):
(1) Acetyl-[acyl-carrier protein] + Malonyl-[acyl-carrier protein] => Acetoacetyl-[acp]. Acetyl-[acyl-carrier protein] + Malonyl-[acyl-carrier protein] <=> Acetoacetyl-[acp] + CO2 + Acyl-carrier protein (R04355, EC 2.3.1.179). Catalysed by 3-oxoacyl-[acyl-carrier-protein] synthase II: MC45_04345.
(2) Acetoacetyl-[acp] <=> (3R)-3-Hydroxybutanoyl-[acyl-carrier protein]. (3R)-3-Hydroxybutanoyl-[acyl-carrier protein] + NADP+ <=> Acetoacetyl-[acp] + NADPH + H+ (R04533, EC 1.1.1.100). Catalysed by 3-oxoacyl-[acyl-carrier protein] reductase: MC45_01055, MC45_04355, MC45_11035.
(3) (3R)-3-Hydroxybutanoyl-[acyl-carrier protein] <=> But-2-enoyl-[acyl-carrier protein]. (3R)-3-Hydroxybutanoyl-[acyl-carrier protein] <=> But-2-enoyl-[acyl-carrier protein] + H2O (R04428, EC 4.2.1.59). Catalysed by 3-hydroxyacyl-[acyl-carrier-protein] dehydratase: MC45_04125.
(4) But-2-enoyl-[acyl-carrier protein] <=> Butyryl-[acp]. Butyryl-[acp] + NAD+ <=> But-2-enoyl-[acyl-carrier protein] + NADH + H+ (R04429, EC 1.3.1.9). Catalysed by enoyl-[acyl-carrier protein] reductase I: MC45_10390; enoyl-[acyl-carrier protein] reductase II: MC45_15455. Alternatively: Butyryl-[acp] + NADP+ <=> But-2-enoyl-[acyl-carrier protein] + NADPH + H+ (R04430, EC 1.3.1.10). Catalysed by enoyl-[acyl-carrier protein] reductase I: MC45_10390.
(5) Butyryl-[acp] + Malonyl-[acyl-carrier protein] => 3-Oxohexanoyl-[acp]. Butyryl-[acp] + Malonyl-[acyl-carrier protein] <=> 3-Oxohexanoyl-[acp] + CO2 + Acyl-carrier protein (R04952, EC 2.3.1.179). Catalysed by 3-oxoacyl-[acyl-carrier-protein] synthase II: MC45_04345.
(6) 3-Oxohexanoyl-[acp] <=> (3R)-3-Hydroxyhexanoyl-[acyl-carrier protein]. (3R)-3-Hydroxyhexanoyl-[acyl-carrier protein] + NADP+ <=> 3-Oxohexanoyl-[acp] + NADPH + H+ (R04953, EC 1.1.1.100). Catalysed by 3-oxoacyl-[acyl-carrier protein] reductase: MC45_01055, MC45_04355, MC45_11035.
(7) (3R)-3-Hydroxyhexanoyl-[acyl-carrier protein] <=> trans-Hex-2-enoyl-[acp]. (3R)-3-Hydroxyhexanoyl-[acyl-carrier protein] <=> trans-Hex-2-enoyl-[acp] + H2O (R04954, EC 4.2.1.59). Catalysed by 3-hydroxyacyl-[acyl-carrier-protein] dehydratase: MC45_04125.
(8) trans-Hex-2-enoyl-[acp] <=> Hexanoyl-[acp]. Hexanoyl-[acp] + NAD+ <=> trans-Hex-2-enoyl-[acp] + NADH + H+ (R04955, EC 1.3.1.9). Catalysed by enoyl-[acyl-carrier protein] reductase I: MC45_10390; enoyl-[acyl-carrier protein] reductase II: MC45_15455. Alternatively: Hexanoyl-[acp] + NADP+ <=> trans-Hex-2-enoyl-[acp] + NADPH + H+ (R04956, EC 1.3.1.10). Catalysed by enoyl-[acyl-carrier protein] reductase I: MC45_10390.
(9) Hexanoyl-[acp] + Malonyl-[acyl-carrier protein] => 3-Oxooctanoyl-[acp]. Hexanoyl-[acp] + Malonyl-[acyl-carrier protein] <=> 3-Oxooctanoyl-[acp] + CO2 + Acyl-carrier protein (R04957, EC 2.3.1.179). Catalysed by 3-oxoacyl-[acyl-carrier-protein] synthase II: MC45_04345.
(10) 3-Oxooctanoyl-[acp] <=> (3R)-3-Hydroxyoctanoyl-[acyl-carrier protein]. (3R)-3-Hydroxyoctanoyl-[acyl-carrier protein] + NADP+ <=> 3-Oxooctanoyl-[acp] + NADPH + H+ (R04536, EC 1.1.1.100). Catalysed by 3-oxoacyl-[acyl-carrier protein] reductase: MC45_01055, MC45_04355, MC45_11035.
(11) (3R)-3-Hydroxyoctanoyl-[acyl-carrier protein] <=> trans-Oct-2-enoyl-[acp]. (3R)-3-Hydroxyoctanoyl-[acyl-carrier protein] <=> trans-Oct-2-enoyl-[acp] + H2O (R04537, EC 4.2.1.59). Catalysed by 3-hydroxyacyl-[acyl-carrier-protein] dehydratase: MC45_04125.
(12) trans-Oct-2-enoyl-[acp] <=> Octanoyl-[acp]. Octanoyl-[acp] + NAD+ <=> trans-Oct-2-enoyl-[acp] + NADH + H+ (R04958, EC 1.3.1.9). Catalysed by enoyl-[acyl-carrier protein] reductase I: MC45_10390; enoyl-[acyl-carrier protein] reductase II: MC45_15455. Alternatively: Octanoyl-[acp] + NADP+ <=> trans-Oct-2-enoyl-[acp] + NADPH + H+ (R04959, EC 1.3.1.10). Catalysed by enoyl-[acyl-carrier protein] reductase I: MC45_10390.
(13) Octanoyl-[acp] + Malonyl-[acyl-carrier protein] => 3-Oxodecanoyl-[acp]. Octanoyl-[acp] + Malonyl-[acyl-carrier protein] <=> 3-Oxodecanoyl-[acp] + CO2 + Acyl-carrier protein (R04960, EC 2.3.1.179). Catalysed by 3-oxoacyl-[acyl-carrier-protein] synthase II: MC45_04345.
(14) 3-Oxodecanoyl-[acp] <=> (3R)-3-Hydroxydecanoyl-[acyl-carrier protein]. (3R)-3-Hydroxydecanoyl-[acyl-carrier protein] + NADP+ <=> 3-Oxodecanoyl-[acp] + NADPH (R04534, EC 1.1.1.100). Catalysed by 3-oxoacyl-[acyl-carrier protein] reductase: MC45_01055, MC45_04355, MC45_11035.
(15) (3R)-3-Hydroxydecanoyl-[acyl-carrier protein] <=> trans-Dec-2-enoyl-[acp]. (3R)-3-Hydroxydecanoyl-[acyl-carrier protein] <=> trans-Dec-2-enoyl-[acp] + H2O (R04535, EC 4.2.1.59). Catalysed by 3-hydroxyacyl-[acyl-carrier-protein] dehydratase: MC45_04125.
(16) trans-Dec-2-enoyl-[acp] <=> Decanoyl-[acp]. Decanoyl-[acp] + NAD+ <=> trans-Dec-2-enoyl-[acp] + NADH + H+ (R04961, EC 1.3.1.9). Catalysed by enoyl-[acyl-carrier protein] reductase I: MC45_10390; enoyl-[acyl-carrier protein] reductase II: MC45_15455. Alternatively: Decanoyl-[acp] + NADP+ <=> trans-Dec-2-enoyl-[acp] + NADPH + H+ (R04962, EC 1.3.1.10). Catalysed by enoyl-[acyl-carrier protein] reductase I: MC45_10390.
(17) Decanoyl-[acp] + Malonyl-[acyl-carrier protein] => 3-Oxododecanoyl-[acp]. Decanoyl-[acp] + Malonyl-[acyl-carrier protein] <=> 3-Oxododecanoyl-[acp] + CO2 + Acyl-carrier protein (R04963, EC 2.3.1.179). Catalysed by 3-oxoacyl-[acyl-carrier-protein] synthase II: MC45_04345.
(18) 3-Oxododecanoyl-[acp] <=> (3R)-3-Hydroxydodecanoyl-[acyl-carrier protein]. (3R)-3-Hydroxydodecanoyl-[acyl-carrier protein] + NADP+ <=> 3-Oxododecanoyl-[acp] + NADPH + H+ (R04964, EC 1.1.1.100). Catalysed by 3-oxoacyl-[acyl-carrier protein] reductase: MC45_01055, MC45_04355, MC45_11035.
(19) (3R)-3-Hydroxydodecanoyl-[acyl-carrier protein] <=> trans-Dodec-2-enoyl-[acp]. (3R)-3-Hydroxydodecanoyl-[acyl-carrier protein] <=> trans-Dodec-2-enoyl-[acp] + H2O (R04965, EC 4.2.1.59). Catalysed by 3-hydroxyacyl-[acyl-carrier-protein] dehydratase: MC45_04125.
(20) trans-Dodec-2-enoyl-[acp] <=> Dodecanoyl-[acyl-carrier protein]. Dodecanoyl-[acyl-carrier protein] + NAD+ <=> trans-Dodec-2-enoyl-[acp] + NADH + H+ (R04724, EC 1.3.1.9). Catalysed by enoyl-[acyl-carrier protein] reductase I: MC45_10390; enoyl-[acyl-carrier protein] reductase II: MC45_15455. Alternatively: Dodecanoyl-[acyl-carrier protein] + NADP+ <=> trans-Dodec-2-enoyl-[acp] + NADPH + H+ (R04725, EC 1.3.1.10). Catalysed by enoyl-[acyl-carrier protein] reductase I: MC45_10390.
(21) Dodecanoyl-[acyl-carrier protein] + Malonyl-[acyl-carrier protein] => 3-Oxotetradecanoyl-[acp]. Dodecanoyl-[acyl-carrier protein] + Malonyl-[acyl-carrier protein] <=> 3-Oxotetradecanoyl-[acp] + CO2 + Acyl-carrier protein (R04726, EC 2.3.1.179). Catalysed by 3-oxoacyl-[acyl-carrier-protein] synthase II: MC45_04345.
(22) 3-Oxotetradecanoyl-[acp] <=> (3R)-3-Hydroxytetradecanoyl-[acyl-carrier protein]. (3R)-3-Hydroxytetradecanoyl-[acyl-carrier protein] + NADP+ <=> 3-Oxotetradecanoyl-[acp] + NADPH + H+ (R04566, EC 1.1.1.100). Catalysed by 3-oxoacyl-[acyl-carrier protein] reductase: MC45_01055, MC45_04355, MC45_11035.
(23) (3R)-3-Hydroxytetradecanoyl-[acyl-carrier protein] <=> trans-Tetradec-2-enoyl-[acp]. (3R)-3-Hydroxytetradecanoyl-[acyl-carrier protein] <=> trans-Tetradec-2-enoyl-[acp] + H2O (R04568, EC 4.2.1.59). Catalysed by 3-hydroxyacyl-[acyl-carrier-protein] dehydratase: MC45_04125.
(24) trans-Tetradec-2-enoyl-[acp] <=> Tetradecanoyl-[acp]. Tetradecanoyl-[acp] + NAD+ <=> trans-Tetradec-2-enoyl-[acp] + NADH + H+ (R04966, EC 1.3.1.9). Catalysed by enoyl-[acyl-carrier protein] reductase I: MC45_10390; enoyl-[acyl-carrier protein] reductase II: MC45_15455. Alternatively: Tetradecanoyl-[acp] + NADP+ <=> trans-Tetradec-2-enoyl-[acp] + NADPH + H+ (R04967, EC 1.3.1.10). Catalysed by enoyl-[acyl-carrier protein] reductase I: MC45_10390.
(25) Tetradecanoyl-[acp] + Malonyl-[acyl-carrier protein] => 3-Oxohexadecanoyl-[acp]. Tetradecanoyl-[acp] + Malonyl-[acyl-carrier protein] <=> 3-Oxohexadecanoyl-[acp] + CO2 + Acyl-carrier protein (R04968, EC 2.3.1.179). Catalysed by 3-oxoacyl-[acyl-carrier-protein] synthase II: MC45_04345.
(26) 3-Oxohexadecanoyl-[acp] <=> (3R)-3-Hydroxypalmitoyl-[acyl-carrier protein]. (3R)-3-Hydroxypalmitoyl-[acyl-carrier protein] + NADP+ <=> 3-Oxohexadecanoyl-[acp] + NADPH + H+ (R04543, EC 1.1.1.100). Catalysed by 3-oxoacyl-[acyl-carrier protein] reductase: MC45_01055, MC45_04355, MC45_11035.
(27) (3R)-3-Hydroxypalmitoyl-[acyl-carrier protein] <=> trans-Hexadec-2-enoyl-[acp]. (3R)-3-Hydroxypalmitoyl-[acyl-carrier protein] <=> trans-Hexadec-2-enoyl-[acp] + H2O (R04544, EC 4.2.1.59). Catalysed by 3-hydroxyacyl-[acyl-carrier-protein] dehydratase: MC45_04125.
(28) trans-Hexadec-2-enoyl-[acp] <=> Hexadecanoyl-[acp]. Hexadecanoyl-[acp] + NAD+ <=> trans-Hexadec-2-enoyl-[acp] + NADH + H+ (R04969, EC 1.3.1.9). Catalysed by enoyl-[acyl-carrier protein] reductase I: MC45_10390; enoyl-[acyl-carrier protein] reductase II: MC45_15455. Alternatively: Hexadecanoyl-[acp] + NADP+ <=> trans-Hexadec-2-enoyl-[acp] + NADPH + H+ (R04970, EC 1.3.1.10). Catalysed by enoyl-[acyl-carrier protein] reductase I: MC45_10390.

Fatty acid biosynthesis, initiation (module M00082, complete in this genome):
(1) Acetyl-CoA <=> Malonyl-CoA. ATP + Acetyl-CoA + HCO3- <=> ADP + Orthophosphate + Malonyl-CoA (R00742, EC 6.4.1.2). Catalysed by acetyl-CoA carboxylase, biotin carboxylase subunit: MC45_05735; acetyl-CoA carboxylase carboxyl transferase subunit alpha: MC45_02290; acetyl-CoA carboxylase carboxyl transferase subunit beta: MC45_03635; acetyl-CoA carboxylase biotin carboxyl carrier protein: MC45_05730.
(2) Malonyl-CoA => Malonyl-[acyl-carrier protein]. Malonyl-CoA + Acyl-carrier protein <=> CoA + Malonyl-[acyl-carrier protein] (R01626, EC 2.3.1.39). Catalysed by [acyl-carrier-protein] S-malonyltransferase: MC45_04365, MC45_04620.
(3) From the substrate of step 1: Acetyl-CoA => Acetyl-[acyl-carrier protein]. Reaction R01624. No gene is listed for this step.
(4) Acetyl-[acyl-carrier protein] + Malonyl-[acyl-carrier protein] => Acetoacetyl-[acp]. Reaction R04355 (MC45_04345), as in step 1 of module M00083.
- Alternative to steps 3-4: Acetyl-CoA + Malonyl-[acyl-carrier protein] => Acetoacetyl-[acp]. Acetyl-CoA + Malonyl-[acyl-carrier protein] <=> Acetoacetyl-[acp] + CoA + CO2 (R10707, EC 2.3.1.180). Catalysed by 3-oxoacyl-[acyl-carrier-protein] synthase III: MC45_17560.

Further reactions:
- Hexadecanoic acid => Palmitoyl-CoA. ATP + Hexadecanoic acid + CoA <=> AMP + Palmitoyl-CoA + Diphosphate (R01280, EC 6.2.1.3). Catalysed by long-chain-fatty-acid---CoA ligase: MC45_00700, MC45_07685.
- Acyl-[acyl-carrier protein] + Malonyl-[acyl-carrier protein] => 3-Oxoacyl-[acyl-carrier protein]. Acyl-[acyl-carrier protein] + Malonyl-[acyl-carrier protein] <=> 3-Oxoacyl-[acyl-carrier protein] + CO2 + Acyl-carrier protein (R02768, EC 2.3.1.179). Catalysed by 3-oxoacyl-[acyl-carrier-protein] synthase II: MC45_04345.
- 3-Oxoacyl-[acyl-carrier protein] <=> (3R)-3-Hydroxyacyl-[acyl-carrier protein]. (3R)-3-Hydroxyacyl-[acyl-carrier protein] + NADP+ <=> 3-Oxoacyl-[acyl-carrier protein] + NADPH + H+ (R02767, EC 1.1.1.100). Catalysed by 3-oxoacyl-[acyl-carrier protein] reductase: MC45_01055, MC45_04355, MC45_11035.
- (3R)-3-Hydroxyacyl-[acyl-carrier protein] <=> trans-2,3-Dehydroacyl-[acyl-carrier protein]. (3R)-3-Hydroxyacyl-[acyl-carrier protein] <=> trans-2,3-Dehydroacyl-[acyl-carrier protein] + H2O (R10208, EC 4.2.1.59). Catalysed by 3-hydroxyacyl-[acyl-carrier-protein] dehydratase: MC45_04125.
- trans-2,3-Dehydroacyl-[acyl-carrier protein] <=> Acyl-[acyl-carrier protein]. Acyl-[acyl-carrier protein] + NAD+ <=> trans-2,3-Dehydroacyl-[acyl-carrier protein] + NADH + H+ (R01403, EC 1.3.1.9). Catalysed by enoyl-[acyl-carrier protein] reductase I: MC45_10390; enoyl-[acyl-carrier protein] reductase II: MC45_15455.
- trans-2,3-Dehydroacyl-[acyl-carrier protein] <=> Acyl-[acyl-carrier protein]. Acyl-[acyl-carrier protein] + NADP+ <=> trans-2,3-Dehydroacyl-[acyl-carrier protein] + NADPH + H+ (R01404, EC 1.3.1.10). Catalysed by enoyl-[acyl-carrier protein] reductase I: MC45_10390.
- Hexadecanoyl-[acp] + Malonyl-[acyl-carrier protein] => 3-Oxostearoyl-[acp]. Hexadecanoyl-[acp] + Malonyl-[acyl-carrier protein] <=> 3-Oxostearoyl-[acp] + Acyl-carrier protein + CO2 (R07762, EC 2.3.1.179). Catalysed by 3-oxoacyl-[acyl-carrier-protein] synthase II: MC45_04345.
- 3-Oxostearoyl-[acp] <=> (3R)-3-Hydroxyoctadecanoyl-[acyl-carrier protein]. 3-Oxostearoyl-[acp] + NADPH + H+ <=> (3R)-3-Hydroxyoctadecanoyl-[acyl-carrier protein] + NADP+ (R07763, EC 1.1.1.100). Catalysed by 3-oxoacyl-[acyl-carrier protein] reductase: MC45_01055, MC45_04355, MC45_11035.
- (3R)-3-Hydroxyoctadecanoyl-[acyl-carrier protein] <=> (2E)-Octadecenoyl-[acp]. (3R)-3-Hydroxyoctadecanoyl-[acyl-carrier protein] <=> (2E)-Octadecenoyl-[acp] + H2O (R07764, EC 2.3.1.-, 4.2.1.-). Catalysed by 3-hydroxyacyl-[acyl-carrier-protein] dehydratase: MC45_04125.
- (2E)-Octadecenoyl-[acp] <=> Octadecanoyl-[acyl-carrier protein]. (2E)-Octadecenoyl-[acp] + NADH + H+ <=> Octadecanoyl-[acyl-carrier protein] + NAD+ (R07765, EC 1.3.1.9). Catalysed by enoyl-[acyl-carrier protein] reductase I: MC45_10390; enoyl-[acyl-carrier protein] reductase II: MC45_15455.
- Long-chain fatty acid => Long-chain acyl-CoA. ATP + Long-chain fatty acid + CoA <=> AMP + Diphosphate + Long-chain acyl-CoA (R00390, EC 6.2.1.3). Catalysed by long-chain-fatty-acid---CoA ligase: MC45_00700, MC45_07685.

Compounds on the reference map, across all species:
Acetyl-CoA; Malonyl-CoA; Palmitoyl-CoA; Acyl-[acyl-carrier protein]; Acyl-carrier protein; Hexadecanoic acid; Malonate; Long-chain fatty acid; 3-Oxoacyl-[acyl-carrier protein]; trans-2,3-Dehydroacyl-[acyl-carrier protein]; (9Z)-Octadecenoic acid; Oleoyl-[acyl-carrier protein]; Malonyl-[acyl-carrier protein]; (3R)-3-Hydroxyacyl-[acyl-carrier protein]; Octadecanoic acid; Decanoic acid; Dodecanoic acid; Long-chain acyl-CoA; Acetyl-[acyl-carrier protein]; Octadecanoyl-[acyl-carrier protein]; cis-Dec-3-enoyl-[acp]; But-2-enoyl-[acyl-carrier protein]; (3R)-3-Hydroxybutanoyl-[acyl-carrier protein]; (3R)-3-Hydroxydecanoyl-[acyl-carrier protein]; (3R)-3-Hydroxyoctanoyl-[acyl-carrier protein]; (3R)-3-Hydroxypalmitoyl-[acyl-carrier protein]; (3R)-3-Hydroxytetradecanoyl-[acyl-carrier protein]; Dodecanoyl-[acyl-carrier protein]; Acetoacetyl-[acp]; Butyryl-[acp]; 3-Oxohexanoyl-[acp]; (3R)-3-Hydroxyhexanoyl-[acyl-carrier protein]; trans-Hex-2-enoyl-[acp]; Hexanoyl-[acp]; 3-Oxooctanoyl-[acp]; trans-Oct-2-enoyl-[acp]; Octanoyl-[acp]; 3-Oxodecanoyl-[acp]; trans-Dec-2-enoyl-[acp]; Decanoyl-[acp]; 3-Oxododecanoyl-[acp]; (3R)-3-Hydroxydodecanoyl-[acyl-carrier protein]; trans-Dodec-2-enoyl-[acp]; 3-Oxotetradecanoyl-[acp]; trans-Tetradec-2-enoyl-[acp]; Tetradecanoyl-[acp]; 3-Oxohexadecanoyl-[acp]; trans-Hexadec-2-enoyl-[acp]; Hexadecanoyl-[acp]; Octanoic acid; Tetradecanoic acid; (9Z)-Hexadecenoic acid; 3-Oxostearoyl-[acp]; (3R)-3-Hydroxyoctadecanoyl-[acyl-carrier protein]; (2E)-Octadecenoyl-[acp]; Hexadecenoyl-[acyl-carrier protein]; Long-chain acyl-[acyl-carrier protein]; n-7 Unsaturated acyl-[acyl-carrier protein]

Modules complete in this genome:
- beta-Oxidation, acyl-CoA synthesis (M00086)
- Fatty acid biosynthesis, initiation (M00082)
- Fatty acid biosynthesis, elongation (M00083)

Related pathways:
- Citrate cycle (TCA cycle); Fatty acid degradation; Mycolic acid biosynthesis; beta-Alanine metabolism; Glycerolipid metabolism; Glycerophospholipid metabolism; Pyruvate metabolism; Lipoic acid metabolism
